MapMan bin: Multi-process regulation > Programmed Cell Death (PCD) system > CPR5-CKI signalling pathway > cyclin-dependent kinase inhibitor (SIM)
Species: Solanum lycopersicum
Database: MapMan bin assignment (PLAZA 5.0)
Identifier: 27.2.9.2
Parent bin: Multi-process regulation > Programmed Cell Death (PCD) system > CPR5-CKI signalling pathway

Genes assigned to this bin (2):
- Solyc03g071710.1
- Solyc11g007860.1
